Target: A6IDU4
Organism: Rattus norvegicus (translated from human by orthology)
Evidence: text mining, prediction, high-throughput screens or automatic expansion of pathway diagrams; not curated as such by hand
Identifier: A6IDU4

Text-mined or predicted regulation:
- Transcription factors without a cited paper, each regulates transcription of A6IDU4: A0A0G2JSI8, A6HB98, A6IHU9, A6IUK8, Nme2, Pax8, Pdx1, Tp63, Znf750 [ReMap, DoRothEA confidence D]